Protein ubiquitination in Aureobasidium melanogenum CBS 110374

Class: Protein modification. Proteins placed by automatic annotation (unreviewed entries).

Member: small monomeric GTPase (EC 3.6.5.2). Genes: M437DRAFT_73780 (A0A074W4K6)
  GTP + H2O = GDP + phosphate + H(+) [RHEA:19669]
Other members. Genes: M437DRAFT_69611 (A0A074VEV0), M437DRAFT_54308 (A0A074VJ21), M437DRAFT_55039 (A0A074VLZ6), M437DRAFT_51245 (A0A074VQX1), M437DRAFT_74587 (A0A074VXP5), M437DRAFT_40216 (A0A074W0G7), M437DRAFT_44109 (A0A074W480), M437DRAFT_44484 (A0A074W4A5), M437DRAFT_61621 (A0A074W6J5), M437DRAFT_35922 (A0A074W6Q2), M437DRAFT_62881 (A0A074W9V3), M437DRAFT_13519 (A0A074WAM1), M437DRAFT_41530 (A0A074WT33), M437DRAFT_38693 (A0A074WWG0)
